Sulfur metabolism - Jannaschia ovalis
KEGG pathway jov00920
Organism: Jannaschia ovalis (Prokaryotes > Bacteria > Alphaproteobacteria > Jannaschia)
Projected from a reference pathway through KEGG orthologs, so not all of it need apply to this organism.
Only part of this genome's gene assignments is listed here.
Class: Metabolism > Energy metabolism

[Reactions]
L-Serine => O-Acetyl-L-serine. L-Serine + Acetyl-CoA <=> O-Acetyl-L-serine + CoA (R00586, EC 2.3.1.30). Catalysed by serine O-acetyltransferase: cysE (P8627_15285).
Thiosulfate => Sulfate. Thiosulfate + 5 H2O + 8 Ferricytochrome c <=> 2 Sulfate + 8 Ferrocytochrome c + 10 H+ (R10151). Catalysed by L-cysteine S-thiosulfotransferase: soxA (P8627_05040); L-cysteine S-thiosulfotransferase: soxX (P8627_05055); sulfane dehydrogenase subunit SoxC: soxC (P8627_05025); sulfur-oxidizing protein SoxY: soxY (P8627_05050); sulfur-oxidizing protein SoxZ: soxZ (P8627_05045).
S,S-Dimethyl-beta-propiothetin <=> Dimethyl sulfide + Acrylic acid (R02574, EC 4.4.1.3). Catalysed by dimethylpropiothetin dethiomethylase: P8627_01545.
3'-Phosphoadenylyl sulfate => Adenylyl sulfate. 3'-Phosphoadenylyl sulfate + H2O <=> Adenylyl sulfate + Orthophosphate (R00508, EC 3.1.3.7). Catalysed by 3'(2'), 5'-bisphosphate nucleotidase: cysQ (P8627_08620).
O-Succinyl-L-homoserine + Hydrogen sulfide => Succinate + L-Homocysteine. O-Succinyl-L-homoserine + Hydrogen sulfide <=> L-Homocysteine + Succinate (R01288, EC 2.5.1.-). Catalysed by O-succinylhomoserine sulfhydrylase: metZ (P8627_02175).
Sulfite => Sulfate. Sulfite + Quinone + H2O <=> Sulfate + Hydroquinone (R11487, EC 1.8.5.6). Catalysed by sulfite dehydrogenase (quinone) subunit SoeB: P8627_15750.
Thiosulfate => Sulfite. Thiosulfate + Cyanide ion <=> Sulfite + Thiocyanate (R01931, EC 2.8.1.1). Catalysed by thiosulfate/3-mercaptopyruvate sulfurtransferase: sseA (P8627_11230).
L-Homoserine => O-Succinyl-L-homoserine. Succinyl-CoA + L-Homoserine <=> CoA + O-Succinyl-L-homoserine (R01777, EC 2.3.1.46). Catalysed by homoserine O-succinyltransferase/O-acetyltransferase: metA (P8627_15110).

[Other genes on the map]
P8627_15795: ABC transporter ATP-binding protein [K10831; EC 7.6.2.7]
P8627_15790: ABC transporter substrate-binding protein [K15551]
P8627_15800: ABC transporter permease subunit [K15552]

[Modules complete in this genome]
Cysteine biosynthesis, serine => cysteine (M00021)
Sulfur oxidation, SOX system, thiosulfate => sulfate (M00595)
